A KEGG organism pathway
Organism: Paraburkholderia dioscoreae (Prokaryotes > Bacteria > Betaproteobacteria > Paraburkholderia)
The steps and any description are KEGG's general ones. This genome's genes are matched to them by orthology.

Reaction sequence 1
(1) L-Glutamate => gamma-L-Glutamyl-L-cysteine. ATP + L-Glutamate + L-Cysteine <=> ADP + Orthophosphate + gamma-L-Glutamyl-L-cysteine (R00894, EC 6.3.2.2). Catalysed by glutamate---cysteine ligase: PDMSB3_0353, gshA (PDMSB3_4357); glutamate---cysteine ligase / carboxylate-amine ligase: PDMSB3_4332.
(2) gamma-L-Glutamyl-L-cysteine => Glutathione. ATP + gamma-L-Glutamyl-L-cysteine + Glycine <=> ADP + Orthophosphate + Glutathione (R00497, EC 6.3.2.3). Catalysed by glutathione synthase: gshB (PDMSB3_0354).

Further reactions
- 5-Oxoproline => L-Glutamate. ATP + 5-Oxoproline + 2 H2O <=> ADP + Orthophosphate + L-Glutamate (R00251, EC 3.5.2.9). Catalysed by 5-oxoprolinase (ATP-hydrolysing) subunit A: ybgL (PDMSB3_4160); 5-oxoprolinase (ATP-hydrolysing) subunit B: ybgJ (PDMSB3_4158); 5-oxoprolinase (ATP-hydrolysing) subunit C: ybgK (PDMSB3_4159).
- Glutathione => Glutathione disulfide. Hydrogen peroxide + 2 Glutathione <=> Glutathione disulfide + 2 H2O (R00274, EC 1.11.1.9). Catalysed by glutathione peroxidase: btuE (PDMSB3_2363.1), gpx (PDMSB3_2612).
- Glutathione => Cys-Gly + L-Glutamate. Glutathione + H2O <=> Cys-Gly + L-Glutamate (R00494, EC 3.4.19.13). Catalysed by gamma-glutamyltranspeptidase / glutathione hydrolase: ggt (PDMSB3_2744.1), ggt (PDMSB3_3123), PDMSB3_3725.
- Cys-Gly => Glycine + L-Cysteine. Cys-Gly + H2O <=> L-Cysteine + Glycine (R00899, EC 3.4.11.1, 3.4.11.2). Catalysed by leucyl aminopeptidase: pepA (PDMSB3_0862); aminopeptidase N: PDMSB3_1835.1, pepN (PDMSB3_3369).
- Glutathione + L-Amino acid => (5-L-Glutamyl)-L-amino acid + Cys-Gly. Glutathione + L-Amino acid <=> Cys-Gly + (5-L-Glutamyl)-L-amino acid (R01262, EC 2.3.2.2). Catalysed by gamma-glutamyltranspeptidase / glutathione hydrolase: ggt, PDMSB3_3725.
- RX + Glutathione => R-S-Glutathione. RX + Glutathione <=> Halide + R-S-Glutathione (R03522, EC 2.5.1.18). Catalysed by glutathione S-transferase: PDMSB3_0111.1, PDMSB3_0931, PDMSB3_1051, PDMSB3_1084, gstB (PDMSB3_1289.1), PDMSB3_1353, gstB (PDMSB3_2130), gstA (PDMSB3_2231.1), PDMSB3_2294, PDMSB3_2367, PDMSB3_3191.1, PDMSB3_4153.
- R-S-Glutathione => R-S-Cysteinylglycine + L-Glutamate. R-S-Glutathione + H2O <=> R-S-Cysteinylglycine + L-Glutamate (R03916, EC 2.3.2.2). Catalysed by gamma-glutamyltranspeptidase / glutathione hydrolase: ggt, PDMSB3_3725.
- R-S-Cysteinylglycine => S-Substituted L-cysteine + Glycine. R-S-Cysteinylglycine + H2O <=> S-Substituted L-cysteine + Glycine (R04951, EC 3.4.11.1, 3.4.11.2). Catalysed by leucyl aminopeptidase: pepA; aminopeptidase N: PDMSB3_1835.1, pepN.
- Glutathione <=> Cys-Gly + 5-Oxoproline (R11861, EC 4.3.2.7). Catalysed by glutathione-specific gamma-glutamylcyclotransferase: chaC (PDMSB3_1087), chaC (PDMSB3_1112), PDMSB3_3743.
- Glutathione => Glutathione disulfide. 2 Glutathione + ROOH <=> Glutathione disulfide + H2O + ROH (R12578, EC 1.11.1.27). Catalysed by glutaredoxin/glutathione-dependent peroxiredoxin: PDMSB3_3883.
- NADP+ => NADPH. Isocitrate + NADP+ <=> 2-Oxoglutarate + CO2 + NADPH + H+ (R00267, EC 1.1.1.42). Catalysed by isocitrate dehydrogenase: icd (PDMSB3_2875.1), icd (PDMSB3_3566).
- NADP+ => NADPH. 6-Phospho-D-gluconate + NADP+ <=> D-Ribulose 5-phosphate + CO2 + NADPH + H+ (R01528, EC 1.1.1.44). Catalysed by 6-phosphogluconate dehydrogenase: gnd (PDMSB3_0892.1), PDMSB3_1769.1.
- NADP+ => NADPH. beta-D-Glucose 6-phosphate + NADP+ <=> D-Glucono-1,5-lactone 6-phosphate + NADPH + H+ (R02736, EC 1.1.1.363, 1.1.1.49). Catalysed by glucose-6-phosphate 1-dehydrogenase: zwf (PDMSB3_0925), zwf (PDMSB3_1301.1), zwf (PDMSB3_3245.1).
- Putrescine => Spermidine. S-Adenosylmethioninamine + Putrescine <=> 5'-Methylthioadenosine + Spermidine (R01920, EC 2.5.1.16). Catalysed by spermidine synthase: PDMSB3_3114.1, PDMSB3_3116.1, speE (PDMSB3_3811), PDMSB3_2201.
- Cadaverine => Aminopropylcadaverine. S-Adenosylmethioninamine + Cadaverine <=> 5'-Methylthioadenosine + Aminopropylcadaverine (R08359, EC 2.5.1.16). Catalysed by spermidine synthase: PDMSB3_3114.1, PDMSB3_3116.1, speE, PDMSB3_2201.

Other genes on the map
- PDMSB3_3746: Glutathione S-transferase

The pathway described above: Glutathione metabolism - Paraburkholderia dioscoreae
KEGG pathway pdio00480
Class: Metabolism > Metabolism of other amino acids

Modules complete in this genome
- Glutathione biosynthesis, glutamate => glutathione (M00118)
